One subsystem of EMBL GEMs Thermacetogenium phaeum DSM 12270, a genome-scale metabolic model of Thermacetogenium phaeum DSM 12270: 26 reactions.
The model file names no subsystems; reactions are grouped by the subsystem or pathway that their identifiers have in BiGG, VMH, KEGG or MetaCyc, so a group may be only a fragment of its pathway.

1. 23cAMP transport via diffusion (extracellular to periplasm)
   2',3'-Cyclic AMP [extracellular space] <-> 2',3'-Cyclic AMP [periplasm]

2. 23cCMP transport via diffusion (extracellular to periplasm)
   2',3'-Cyclic CMP [extracellular space] <-> 2',3'-Cyclic CMP [periplasm]

3. 23cGMP transport via diffusion (extracellular to periplasm)
   2',3'-Cyclic GMP [extracellular space] <-> 2',3'-Cyclic GMP [periplasm]

4. LalaDgluMdap (tripeptide) transport via diffusion (extracellular to periplasm)
   L-alanine-D-glutamate-meso-2,6-diaminoheptanedioate [extracellular space] <-> L-alanine-D-glutamate-meso-2,6-diaminoheptanedioate [periplasm]

5. Adenine transport via diffusion (extracellular to periplasm)
   Adenine [extracellular space] <-> Adenine [periplasm]

6. GlcNAc-anhMurNAc transport via diffusion (extracellular to periplasm)
   N-Acetyl-D-glucosamine(anhydrous)N-Acetylmuramic acid [extracellular space] <-> N-Acetyl-D-glucosamine(anhydrous)N-Acetylmuramic acid [periplasm]

7. Arsenite transport via diffusion (extracellular to periplasm)
   Arsenite [extracellular space] <-> Arsenite [periplasm]

8. Cadmium (Cd+2) transport via diffusion (extracellular to periplasm)
   Cadmium [extracellular space] <-> Cadmium [periplasm]

9. L-Cysteinylglycine transport via diffusion (extracellular to periplasm)
   Cys-Gly [extracellular space] <-> Cys-Gly [periplasm]

10. Copper (Cu+2) transport via diffusion (extracellular to periplasm)
   Cu2+ [extracellular space] <-> Cu2+ [periplasm]

11. L-cysteine transport via diffusion (extracellular to periplasm)
   L-Cysteine [extracellular space] <-> L-Cysteine [periplasm]

12. Decanoate transport via diffusion (extracellular to periplasm)
   Decanoate (n-C10:0) [extracellular space] <-> Decanoate (n-C10:0) [periplasm]

13. Formate transport via diffusion (extracellular to periplasm)
   Formate [extracellular space] <-> Formate [periplasm]

14. Glycero-3-phosphoethanolamine transport via diffusion (extracellular to periplasm)
   Sn-Glycero-3-phosphoethanolamine [extracellular space] <-> Sn-Glycero-3-phosphoethanolamine [periplasm]

15. Glycerophoglycerol transport via diffusion (extracellular to periplasm)
   Glycerophosphoglycerol [extracellular space] <-> Glycerophosphoglycerol [periplasm]

16. Guanosine transport via diffusion (extracellular to periplasm)
   Guanosine [extracellular space] <-> Guanosine [periplasm]

17. H2O transport via diffusion (extracellular to periplasm)
   H2O [extracellular space] <-> H2O [periplasm]
   Genes: none (spontaneous)

18. H2s transport via diffusion (extracellular to periplasm)
   Hydrogen sulfide [extracellular space] <-> Hydrogen sulfide [periplasm]

19. Melibiose transport via diffusion (extracellular to periplasm)
   Melibiose [extracellular space] <-> Melibiose [periplasm]

20. Magnesium (Mg+2) transport via diffusion (extracellular to periplasm)
   Magnesium [extracellular space] <-> Magnesium [periplasm]

21. Manganese (Mn+2) transport via diffusion (extracellular to periplasm)
   Mn2+ [extracellular space] <-> Mn2+ [periplasm]

22. Nitrious oxide transport via diffusion (extracellular to periplasm)
   Nitrous oxide [extracellular space] <-> Nitrous oxide [periplasm]

23. Ammonia transport via diffusion (extracellular to periplasm)
   Ammonium [extracellular space] <-> Ammonium [periplasm]
   Genes: none (spontaneous)

24. Nitrite transport via diffusion (extracellular to periplasm)
   Nitrite [extracellular space] <-> Nitrite [periplasm]

25. Octanoate transport via diffusion (extracellular to periplasm)
   Octanoate (n-C8:0) [extracellular space] <-> Octanoate (n-C8:0) [periplasm]

26. Putrescine transport via diffusion (extracellular to periplasm)
   Putrescine [extracellular space] <-> Putrescine [periplasm]

Subsystem: Transport, Outer Membrane Porin